(R,R)-butane-2,3-diol biosynthesis in Mycobacterium ulcerans Agy99

Class: Polyol metabolism. Proteins placed by automatic annotation (unreviewed entries).

Sub-pathway: (R,R)-butane-2,3-diol from pyruvate
Step 2 of 3: acetolactate decarboxylase (EC 4.1.1.5). Genes: MUL_2434 (A0PR17)
  (2S)-2-acetolactate + H(+) = (R)-acetoin + CO2 [RHEA:21580]
